# Lysosome - Streptomyces collinus
KEGG pathway sci04142
Organism: Streptomyces collinus (Prokaryotes > Bacteria > Actinomycetota > Streptomyces)
The steps and any description are KEGG's general ones. This genome's genes are matched to them by orthology.
Only part of this genome's gene assignments is listed here.
Class: Cellular Processes > Transport and catabolism

## Genes
* B446_11895: neuramidase [K01186; EC 3.2.1.18]
* B446_13015: neuramidase [K01186; EC 3.2.1.18]
* B446_30150: neuraminidase [K01186; EC 3.2.1.18]
* B446_25955: glycosyl hydrolase [K01201; EC 3.2.1.45]
* B446_14695: beta-N-acetylhexosaminidase [K12373; EC 3.2.1.52]
* B446_15365: N-acetylglucosaminidase C [K12373; EC 3.2.1.52]
* B446_22800: hydrolase [K12373; EC 3.2.1.52]
* B446_29190: hypothetical protein [K24915]
